Phosphatidylglycerol biosynthesis in Ornithinibacillus caprae

Class: Phospholipid metabolism. Proteins placed by automatic annotation (unreviewed entries).

Sub-pathway: phosphatidylglycerol from CDP-diacylglycerol
Step 1 of 2: CDP-diacylglycerol--glycerol-3-phosphate 1-phosphatidyltransferase (EC 2.7.8.5). Genes: GMD78_09230 (A0A6N8FH73), pgsA (GMD78_15850, A0A6N8FKE2)
  a CDP-1,2-diacyl-sn-glycerol + sn-glycerol 3-phosphate = a 1,2-diacyl-sn-glycero-3-phospho-(1'-sn-glycero-3'-phosphate) + CMP + H(+) [RHEA:12593]
